L-methionine biosynthesis via salvage pathway in Sus scrofa

Class: Amino-acid biosynthesis. Proteins placed by automatic annotation (unreviewed entries).

Sub-pathway: S-methyl-5-thio-alpha-D-ribose 1-phosphate from S-methyl-5'-thioadenosine (phosphorylase route)
Step 1 of 1: S-methyl-5'-thioadenosine phosphorylase (EC 2.4.2.28). Genes: MTAP (F1SNK3)
  S-methyl-5'-thioadenosine + phosphate = 5-(methylsulfanyl)-alpha-D-ribose 1-phosphate + adenine [RHEA:11852]

Sub-pathway: L-methionine from S-methyl-5-thio-alpha-D-ribose 1-phosphate
Step 1 of 6: S-methyl-5-thioribose-1-phosphate isomerase (EC 5.3.1.23). Genes: MRI1 (F1SD78)
  5-(methylsulfanyl)-alpha-D-ribose 1-phosphate = 5-(methylsulfanyl)-D-ribulose 1-phosphate [RHEA:19989]
Step 2 of 6: methylthioribulose 1-phosphate dehydratase (EC 4.2.1.109). Genes: APIP (A0A5G2R267)
  5-(methylsulfanyl)-D-ribulose 1-phosphate = 5-methylsulfanyl-2,3-dioxopentyl phosphate + H2O [RHEA:15549]
Step 3 of 6: acireductone synthase (EC 3.1.3.77). Genes: ENOPH1 (A0A5G2Q9C2)
  5-methylsulfanyl-2,3-dioxopentyl phosphate + H2O = 1,2-dihydroxy-5-(methylsulfanyl)pent-1-en-3-one + phosphate [RHEA:21700]
Step 5 of 6: acireductone dioxygenase (Fe(2+)-requiring) (EC 1.13.11.54); acireductone dioxygenase (Ni(2+)-requiring) (EC 1.13.11.53). Genes: ADI1 (I3LEI8)
  1,2-dihydroxy-5-(methylsulfanyl)pent-1-en-3-one + O2 = 4-methylsulfanyl-2-oxobutanoate + formate + 2 H(+) [RHEA:24504]
  1,2-dihydroxy-5-(methylsulfanyl)pent-1-en-3-one + O2 = 3-(methylsulfanyl)propanoate + CO + formate + 2 H(+) [RHEA:14161]

Not placed at a step:
Other members. Genes: APIP (A0A5G2QPH4)
